A KEGG organism pathway
Organism: Cardinium endosymbiont cEper1 of Encarsia pergandiella (Prokaryotes > Bacteria > Bacteroidota > Cardinium)
The steps and any description are KEGG's general ones. This genome's genes are matched to them by orthology.

Reactions:
* Glycine => L-Serine. 5,10-Methylenetetrahydrofolate + Glycine + H2O <=> Tetrahydrofolate + L-Serine (R00945, EC 2.1.2.1). Catalysed by glycine hydroxymethyltransferase: glyA (CAHE_0589).
* 2-Phospho-D-glycerate <=> Phosphoenolpyruvate. 2-Phospho-D-glycerate <=> Phosphoenolpyruvate + H2O (R00658, EC 4.2.1.11). Catalysed by enolase 1/2/3: eno (CAHE_0835).
* Acetate <=> Acetyl-CoA. ATP + Acetate + CoA <=> AMP + Diphosphate + Acetyl-CoA (R00235, EC 6.2.1.1). Catalysed by acetyl-CoA synthetase: Acss2 (CAHE_0765).
* L-Serine => 5,10-Methylenetetrahydromethanopterin. L-Serine + 5,6,7,8-Tetrahydromethanopterin <=> 5,10-Methylenetetrahydromethanopterin + Glycine + H2O (R09099, EC 2.1.2.1). Catalysed by glycine hydroxymethyltransferase: glyA.
* 2-Phospho-D-glycerate <=> 3-Phospho-D-glycerate (R01518, EC 5.4.2.12). Catalysed by 2,3-bisphosphoglycerate-independent phosphoglycerate mutase: gpmI (CAHE_0692).

This pathway is Methane metabolism - Cardinium endosymbiont cEper1 of Encarsia pergandiella.
KEGG pathway che00680
Class: Metabolism > Energy metabolism
